Protein biosynthesis > organelle machinery > translation initiation > initiation factor (IF-1)
Beta vulgaris, MapMan bin assignment (PLAZA 5.0)

Identifier: 17.7.3.2
Parent bin: Protein biosynthesis > organelle machinery > translation initiation

Genes assigned to this bin (2):
- EL10Ac5g11668
- EL10Ac5g11781
